Transport, Outer Membrane Porin in Desulfococcus oleovorans Hxd3
Subsystem of EMBL GEMs Desulfococcus oleovorans Hxd3, a genome-scale metabolic model of Desulfococcus oleovorans Hxd3. It holds 54 reactions and 2 genes.
The model file names no subsystems; reactions are grouped by the subsystem or pathway that their identifiers have in BiGG, VMH, KEGG or MetaCyc, so a group may be only a fragment of its pathway.

reaction | equation | compartment | EC | gene rule | PMID
Acetate transport via diffusion (extracellular to periplasm) | Acetate [extracellular space] <-> Acetate [periplasm] | several | - | WP_083766582.1 | -
Adenine transport via diffusion (extracellular to periplasm) | Adenine [extracellular space] <-> Adenine [periplasm] | several | - | - | -
Alpha-ketoglutarate transport via diffusion (extracellular to periplasm) | 2-Oxoglutarate [extracellular space] <-> 2-Oxoglutarate [periplasm] | several | - | - | -
D-alanyl-D-alanine (DalaDala) transport via diffusion (extracellular to periplasm) | D-Alanyl-D-alanine [extracellular space] <-> D-Alanyl-D-alanine [periplasm] | several | - | - | -
GlcNAc-anhMurNAc transport via diffusion (extracellular to periplasm) | N-Acetyl-D-glucosamine(anhydrous)N-Acetylmuramic acid [extracellular space] <-> N-Acetyl-D-glucosamine(anhydrous)N-Acetylmuramic acid [periplasm] | several | - | - | -
Arsenite transport via diffusion (extracellular to periplasm) | Arsenite [extracellular space] <-> Arsenite [periplasm] | several | - | - | -
Butyrate transport via diffusion (extracellular to periplasm) | Butyrate (n-C4:0) [extracellular space] <-> Butyrate (n-C4:0) [periplasm] | several | - | WP_083766582.1 | -
Calcium (Ca+2) transport via diffusion (extracellular to periplasm) | Calcium [extracellular space] <-> Calcium [periplasm] | several | 3.6.3.8 | WP_083766582.1 | -
Cadmium (Cd+2) transport via diffusion (extracellular to periplasm) | Cadmium [extracellular space] <-> Cadmium [periplasm] | several | - | WP_083766582.1 | -
Chitobiose transport via diffusion (extracellular to periplasm) | N,N'-diacetylchitobiose [extracellular space] <-> N,N'-diacetylchitobiose [periplasm] | several | - | - | -
Chloride (Cl-1) transport via diffusion (extracellular to periplasm) | Chloride [extracellular space] <-> Chloride [periplasm] | several | - | WP_083766582.1 | -
CO2 transport via diffusion (extracellular to periplasm) | CO2 [extracellular space] <-> CO2 [periplasm] | several | - | WP_083766582.1 | -
Cobalt (Co+2) transport via diffusion (extracellular to periplasm) | Co2+ [extracellular space] <-> Co2+ [periplasm] | several | - | WP_083766582.1 | -
Copper (Cu+2) transport via diffusion (extracellular to periplasm) | Cu2+ [extracellular space] <-> Cu2+ [periplasm] | several | - | WP_083766582.1 | -
Copper (Cu+1) transport via diffusion (extracellular to periplasm) | Cu+ [extracellular space] <-> Cu+ [periplasm] | several | - | WP_083766582.1 | -
D-Alanine transport via diffusion (extracellular to periplasm) | D-Alanine [extracellular space] <-> D-Alanine [periplasm] | several | - | - | -
Decanoate transport via diffusion (extracellular to periplasm) | Decanoate (n-C10:0) [extracellular space] <-> Decanoate (n-C10:0) [periplasm] | several | - | - | -
Ethanol transport via diffusion (extracellular to periplasm) | Ethanol [extracellular space] <-> Ethanol [periplasm] | several | - | WP_083766582.1 | -
Iron (II) transport via diffusion (extracellular to periplasm) | Fe2+ [extracellular space] <-> Fe2+ [periplasm] | several | - | WP_083766582.1 | -
Iron (III) transport via diffusion (extracellular to periplasm) | Fe3+ [extracellular space] <-> Fe3+ [periplasm] | several | - | WP_083766582.1 | -
Formate transport via diffusion (extracellular to periplasm) | Formate [extracellular space] <-> Formate [periplasm] | several | - | WP_083766582.1 | -
Glycerophoglycerol transport via diffusion (extracellular to periplasm) | Glycerophosphoglycerol [extracellular space] <-> Glycerophosphoglycerol [periplasm] | several | - | - | -
D-glucuronat transport via diffusion (extracellular to periplasm) | D-Glucuronate [extracellular space] <-> D-Glucuronate [periplasm] | several | - | WP_083766582.1 | -
Glycine betaine transport via diffusion (extracellular to periplasm) | Glycine betaine [extracellular space] <-> Glycine betaine [periplasm] | several | - | - | -
Glycerol transport via diffusion (extracellular to periplasm) | Glycerol [extracellular space] <-> Glycerol [periplasm] | several | - | WP_083766582.1 | -
H2O transport via diffusion (extracellular to periplasm) | H2O [extracellular space] <-> H2O [periplasm] | several | - | WP_012175625.1 or WP_083766582.1 (can also be spontaneous) | -
Hydrogen transport via diffusion (extracellular to periplasm) | H2 [extracellular space] <-> H2 [periplasm] | several | - | WP_083766582.1 | -
Proton transport via diffusion (extracellular to periplasm) | H+ [extracellular space] <-> H+ [periplasm] | several | - | WP_083766582.1 | -
Hypoxanthine transport via diffusion (extracellular to periplasm) | Hypoxanthine [extracellular space] <-> Hypoxanthine [periplasm] | several | - | WP_083766582.1 | -
L-isoleucine transport via diffusion (extracellular to periplasm) | L-Isoleucine [extracellular space] <-> L-Isoleucine [periplasm] | several | - | WP_083766582.1 | -
Potassium transport via diffusion (extracellular to periplasm) | Potassium [extracellular space] <-> Potassium [periplasm] | several | - | WP_083766582.1 | -
L-leucine transport via diffusion (extracellular to periplasm) | L-Leucine [extracellular space] <-> L-Leucine [periplasm] | several | - | WP_083766582.1 | -
Methanol transport via diffusion (extracellular to periplasm) | Methanol [extracellular space] <-> Methanol [periplasm] | several | - | WP_083766582.1 | -
Magnesium (Mg+2) transport via diffusion (extracellular to periplasm) | Magnesium [extracellular space] <-> Magnesium [periplasm] | several | - | WP_083766582.1 | -
Manganese (Mn+2) transport via diffusion (extracellular to periplasm) | Mn2+ [extracellular space] <-> Mn2+ [periplasm] | several | - | WP_083766582.1 | -
Molybdate transport via diffusion (extracellular to periplasm) | Molybdate [extracellular space] <-> Molybdate [periplasm] | several | - | WP_083766582.1 | -
Methanesulfonate transport via diffusion (extracellular to periplasm) | Methanesulfonate [extracellular space] <-> Methanesulfonate [periplasm] | several | - | WP_083766582.1 | -
Nitrious oxide transport via diffusion (extracellular to periplasm) | Nitrous oxide [extracellular space] <-> Nitrous oxide [periplasm] | several | - | - | -
Sodium transport via diffusion (extracellular to periplasm) | Sodium [extracellular space] <-> Sodium [periplasm] | several | - | WP_083766582.1 | -
Ammonia transport via diffusion (extracellular to periplasm) | Ammonium [extracellular space] <-> Ammonium [periplasm] | several | - | WP_083766582.1 (can also be spontaneous) | -
Nickel transport via diffusion (extracellular to periplasm) | Nickel [extracellular space] <-> Nickel [periplasm] | several | - | WP_083766582.1 | -
Nitrite transport via diffusion (extracellular to periplasm) | Nitrite [extracellular space] <-> Nitrite [periplasm] | several | - | WP_083766582.1 | -
Nitrate transport via diffusion (extracellular to periplasm) | Nitrate [extracellular space] <-> Nitrate [periplasm] | several | - | WP_083766582.1 | -
Octanoate transport via diffusion (extracellular to periplasm) | Octanoate (n-C8:0) [extracellular space] <-> Octanoate (n-C8:0) [periplasm] | several | - | - | -
Phenethylacetaldehyde transport via diffusion (extracellular to periplasm) | Phenylacetaldehyde [extracellular space] <-> Phenylacetaldehyde [periplasm] | several | - | - | -
Phosphate transport via diffusion (extracellular to periplasm) | Phosphate [extracellular space] <-> Phosphate [periplasm] | several | - | WP_083766582.1 | -
Propionate transport via diffusion | Propionate (n-C3:0) [extracellular space] <-> Propionate (n-C3:0) [periplasm] | several | - | WP_083766582.1 | -
3-phenylpropionate transport via diffusion (extracellular to periplasm) | Phenylpropanoate [extracellular space] <-> Phenylpropanoate [periplasm] | several | - | - | -
Pyruvate transport via diffusion (extracellular to periplasm) | Pyruvate [extracellular space] <-> Pyruvate [periplasm] | several | - | WP_083766582.1 | -
Shikimate transport via diffusion (extracellular to periplasm) | Shikimate [extracellular space] <-> Shikimate [periplasm] | several | - | - | -
Sulfate transport via diffusion (extracellular to periplasm) | Sulfate [extracellular space] <-> Sulfate [periplasm] | several | - | WP_083766582.1 | -
D-tartrate transport via diffusion (extracellular to periplasm) | D-tartrate [extracellular space] <-> D-tartrate [periplasm] | several | - | - | -
L-valine transport via diffusion (extracellular to periplasm) | L-Valine [extracellular space] <-> L-Valine [periplasm] | several | - | WP_083766582.1 | -
Zinc (Zn+2) transport via diffusion (extracellular to periplasm) | Zinc [extracellular space] <-> Zinc [periplasm] | several | - | WP_083766582.1 | -